Organism: Friedmanniella luteola. Proteins placed by automatic annotation (unreviewed entries).

Member: purine-nucleoside phosphorylase (EC 2.4.2.1). Genes: SAMN04488543_3361 (A0A1H1YNE7)
  a purine 2'-deoxy-D-ribonucleoside + phosphate = a purine nucleobase + 2-deoxy-alpha-D-ribose 1-phosphate [RHEA:36431]

Pathway: purine nucleoside salvage (purine metabolism) in Friedmanniella luteola.
